Solute transport > carrier-mediated transport > MFS superfamily > SP family > monosaccharide transporter (STP)
Petunia axillaris, MapMan bin assignment (PLAZA 5.0)

Identifier: 24.2.2.1.6
Parent bin: Solute transport > carrier-mediated transport > MFS superfamily > SP family

Genes assigned to this bin (20):
Peaxi162Scf00021g02121, Peaxi162Scf00041g01511, Peaxi162Scf00137g00173, Peaxi162Scf00216g00126, Peaxi162Scf00226g00002, Peaxi162Scf00226g00013, Peaxi162Scf00271g00838, Peaxi162Scf00347g00126, Peaxi162Scf00360g00101, Peaxi162Scf00360g00102, Peaxi162Scf00360g00103, Peaxi162Scf00360g00104, Peaxi162Scf00437g00320, Peaxi162Scf00539g00007, Peaxi162Scf00596g00075, Peaxi162Scf00642g00111, Peaxi162Scf00665g00019, Peaxi162Scf00714g00622, Peaxi162Scf00765g00021, Peaxi162Scf01019g00112
